Cell wall organisation > hemicellulose > xylan > modification and degradation > O-acetyltransferase (RWA)
Setaria italica, MapMan bin assignment (PLAZA 5.0)

Identifier: 21.2.2.2.1
Parent bin: Cell wall organisation > hemicellulose > xylan > modification and degradation

Genes assigned to this bin (4):
Seita.9G425900, Seita.3G132100, Seita.5G236000, Seita.7G010400
